Organism: Raphanus sativus
Source: PlantRegMap
Method: promoter motif matches that lie in conserved elements or pass the FunTFBS conservation filter

Targets with a functional binding site (FunTFBS) (11):
Rsa1.0_01838.1_g00002.1, Rsa1.0_02493.1_g00003.1, Rsa1.0_03711.1_g00003.1, Rsa1.0_05993.1_g00001.1, Rsa1.0_01696.1_g00007.1, Rsa1.0_00033.1_g00056.1, Rsa1.0_00046.1_g00003.1, Rsa1.0_02604.1_g00006.1, Rsa1.0_00366.1_g00001.1, Rsa1.0_02527.1_g00002.1, Rsa1.0_00763.1_g00008.1

Targets with a motif in a conserved element (111):
Rsa1.0_00165.1_g00004.1, Rsa1.0_04111.1_g00003.1, Rsa1.0_00667.1_g00014.1, Rsa1.0_00902.1_g00005.1, Rsa1.0_00006.1_g00039.1, Rsa1.0_02157.1_g00008.1, Rsa1.0_00734.1_g00012.1, Rsa1.0_00028.1_g00007.1, Rsa1.0_00119.1_g00016.1, Rsa1.0_02375.1_g00005.1, Rsa1.0_01632.1_g00005.1, Rsa1.0_00009.1_g00003.1, Rsa1.0_02643.1_g00001.1, Rsa1.0_04192.1_g00002.1, Rsa1.0_00421.1_g00009.1, Rsa1.0_00471.1_g00011.1, Rsa1.0_00426.1_g00015.1, Rsa1.0_02353.1_g00002.1, Rsa1.0_00056.1_g00030.1, Rsa1.0_00046.1_g00031.1, Rsa1.0_00582.1_g00018.1, Rsa1.0_01027.1_g00008.1, Rsa1.0_06652.1_g00001.1, Rsa1.0_00141.1_g00026.1, Rsa1.0_01061.1_g00017.1,
Rsa1.0_01452.1_g00012.1, Rsa1.0_02406.1_g00003.1, Rsa1.0_00600.1_g00005.1, Rsa1.0_04499.1_g00001.1, Rsa1.0_02867.1_g00003.1, Rsa1.0_01669.1_g00003.1, Rsa1.0_00030.1_g00017.1, Rsa1.0_00008.1_g00077.1, Rsa1.0_02199.1_g00004.1, Rsa1.0_02680.1_g00007.1, Rsa1.0_00116.1_g00035.1, Rsa1.0_00323.1_g00035.1, Rsa1.0_01481.1_g00003.1, Rsa1.0_00387.1_g00006.1, Rsa1.0_00537.1_g00016.1, Rsa1.0_01961.1_g00001.1, Rsa1.0_00230.1_g00005.1, Rsa1.0_00928.1_g00005.1, Rsa1.0_00602.1_g00011.1, Rsa1.0_00034.1_g00005.1, Rsa1.0_05353.1_g00004.1, Rsa1.0_00055.1_g00055.1, Rsa1.0_02288.1_g00009.1, Rsa1.0_03762.1_g00004.1, Rsa1.0_01628.1_g00007.1,
Rsa1.0_01603.1_g00010.1, Rsa1.0_00089.1_g00047.1, Rsa1.0_05583.1_g00002.1, Rsa1.0_02983.1_g00002.1, Rsa1.0_03849.1_g00003.1, Rsa1.0_05064.1_g00002.1, Rsa1.0_01237.1_g00003.1, Rsa1.0_00163.1_g00015.1, Rsa1.0_00582.1_g00019.1, Rsa1.0_00656.1_g00003.1, Rsa1.0_06369.1_g00001.1, Rsa1.0_00582.1_g00005.1, Rsa1.0_01468.1_g00004.1, Rsa1.0_01038.1_g00008.1, Rsa1.0_01468.1_g00003.1, Rsa1.0_00854.1_g00003.1, Rsa1.0_01157.1_g00007.1, Rsa1.0_00225.1_g00005.1, Rsa1.0_00179.1_g00059.1, Rsa1.0_05954.1_g00002.1, Rsa1.0_00466.1_g00007.1, Rsa1.0_04556.1_g00004.1, Rsa1.0_00530.1_g00003.1, Rsa1.0_01016.1_g00021.1, Rsa1.0_00224.1_g00010.1,
Rsa1.0_02130.1_g00003.1, Rsa1.0_02294.1_g00006.1, Rsa1.0_05977.1_g00002.1, Rsa1.0_00009.1_g00004.1, Rsa1.0_06063.1_g00001.1, Rsa1.0_05820.1_g00002.1, Rsa1.0_01203.1_g00001.1, Rsa1.0_03321.1_g00005.1, Rsa1.0_03689.1_g00003.1, Rsa1.0_04556.1_g00003.1, Rsa1.0_00136.1_g00027.1, Rsa1.0_02529.1_g00002.1, Rsa1.0_00116.1_g00050.1, Rsa1.0_02180.1_g00002.1, Rsa1.0_02156.1_g00002.1, Rsa1.0_00757.1_g00008.1, Rsa1.0_05199.1_g00001.1, Rsa1.0_01662.1_g00004.1, Rsa1.0_00266.1_g00003.1, Rsa1.0_00213.1_g00020.1, Rsa1.0_00909.1_g00008.1, Rsa1.0_01121.1_g00004.1, Rsa1.0_02723.1_g00003.1, Rsa1.0_03193.1_g00001.1, Rsa1.0_01121.1_g00005.1,
Rsa1.0_00221.1_g00003.1, Rsa1.0_00810.1_g00002.1, Rsa1.0_00058.1_g00014.1, Rsa1.0_00211.1_g00016.1, Rsa1.0_00333.1_g00019.1, Rsa1.0_00266.1_g00004.1, Rsa1.0_00581.1_g00005.1, Rsa1.0_02807.1_g00003.1, Rsa1.0_05943.1_g00002.1, Rsa1.0_01451.1_g00004.1, Rsa1.0_00131.1_g00063.1

Regulon: Rsa1.0_01748.1_g00004.1 targets
